L-valine degradation I in Candidatus Gallimonas gallistercoris
Subsystem of SRR22360824_bin.21 (ParkinsonLab/Chicken_microbiome), a genome-scale metabolic model of Candidatus Gallimonas gallistercoris. It holds 3 reactions and 3 genes.

1. L-Leucine:2-oxoglutarate aminotransferase, EC 2.6.1.42
   2-Oxoglutarate + L-Leucine ⇌ L-Glutamate + 4MOP  (cytosol)
   Genes: k141_3051_2035_923

2. L-Valine:2-oxoglutarate aminotransferase, EC 2.6.1.42
   2-Oxoglutarate + L-Valine ⇌ L-Glutamate + 3-Methyl-2-oxobutanoate  (cytosol)
   Genes: k141_204485_17714_18532

3. L-Isoleucine:2-oxoglutarate aminotransferase, EC 2.6.1.42
   2-Oxoglutarate + L-Isoleucine ⇌ L-Glutamate + 3MOP  (cytosol)
   Genes: k141_122065_148_1398